Guanine degradation in Leptobrachium leishanense

Class: Purine metabolism. Proteins placed by automatic annotation (unreviewed entries).

Sub-pathway: xanthine from guanine
Step 1 of 1: guanine deaminase (EC 3.5.4.3). Genes: GDA (A0A8C5PQ07)
  guanine + H2O + H(+) = xanthine + NH4(+) [RHEA:14665]

Not placed at a step:
Other members. Genes: GDA (A0A8C5PR10)
